Organism: Solemya elarraichensis gill symbiont. Proteins placed by automatic annotation (unreviewed entries).

Sub-pathway: L-glutamate 5-semialdehyde from L-glutamate
Step 1 of 2: glutamate 5-kinase (EC 2.7.2.11). Genes: proB (BOW52_03220, A0A1T2LBF2)
  L-glutamate + ATP = L-glutamyl 5-phosphate + ADP [RHEA:14877]
Step 2 of 2: glutamate-5-semialdehyde dehydrogenase (EC 1.2.1.41). Genes: proA (BOW52_05085, A0A1T2L7H0)
  L-glutamate 5-semialdehyde + phosphate + NADP(+) = L-glutamyl 5-phosphate + NADPH + H(+) [RHEA:19541]

Sub-pathway: L-proline from L-glutamate 5-semialdehyde
Step 1 of 1: pyrroline-5-carboxylate reductase (EC 1.5.1.2). Genes: proC (BOW52_05765, A0A1T2L5Y6)
  L-proline + NADP(+) = (S)-1-pyrroline-5-carboxylate + NADPH + 2 H(+) [RHEA:14109]
  L-proline + NAD(+) = (S)-1-pyrroline-5-carboxylate + NADH + 2 H(+) [RHEA:14105]

Pathway: L-proline biosynthesis (amino-acid biosynthesis) in Solemya elarraichensis gill symbiont.
